Protein modification > phosphorylation > protein serine/threonine phosphatase superfamily > PPM/PP2C Mn/Mg-dependent phosphatase families > clade J phosphatase
Eragrostis curvula, MapMan bin assignment (PLAZA 5.0)

Identifier: 18.4.25.2.10
Parent bin: Protein modification > phosphorylation > protein serine/threonine phosphatase superfamily > PPM/PP2C Mn/Mg-dependent phosphatase families

Genes assigned to this bin (2):
- EJB05_27547
- EJB05_27537
